Isomerases: intramolecular oxidoreductases (EC 5.3) in the metabolic network seed_Seed190304_1 of Fusobacterium nucleatum subsp. nucleatum (strain ATCC 25586 / DSM 15643 / BCRC 10681 / CIP 101130 / JCM 8532 / KCTC 2640 / LMG 13131 / VPI 4355)

- D-glycero-beta-D-manno-heptose-7-phosphate aldose-ketose-isomerase (rxn03917): D-glycero-beta-D-manno-heptose 7-phosphate <=> D-sedoheptulose 7-phosphate [cytoplasm]. Genes: peg.1078. EC 5.3.1.28
- 5-Methylthio-5-deoxy-D-ribose-1-phosphate ketol-isomerase (rxn03057): 5-(methylsulfanyl)-alpha-D-ribose 1-phosphate <=> 5-(methylsulfanyl)-D-ribulose 1-phosphate [cytoplasm]. Genes: peg.1986. EC 5.3.1.23
- D-ribose-5-phosphate aldose-ketose-isomerase (rxn00777): alpha-D-ribofuranose 5-phosphate <=> D-ribulose 5-phosphate + 2 H(+) [cytoplasm]. Genes: peg.353. EC 5.3.1.6
- alpha-D-Glucose 6-phosphate ketol-isomerase (rxn01977): beta-D-glucose 6-phosphate <=> D-glucose 6-phosphate [cytoplasm]. Genes: peg.518. EC 5.3.1.9
- beta-D-Glucose 6-phosphate ketol-isomerase (rxn02380): beta-D-glucose 6-phosphate <=> beta-D-fructose 6-phosphate [cytoplasm]. Genes: peg.518. EC 5.3.1.9
- D-glucose-6-phosphate aldose-ketose-isomerase (rxn00558): beta-D-fructose 6-phosphate <=> D-glucose 6-phosphate [cytoplasm]. Genes: peg.518. EC 5.3.1.9
- D-arabinose-5-phosphate aldose-ketose-isomerase (rxn01117): D-arabinose 5-phosphate <=> D-ribulose 5-phosphate [cytoplasm]. EC 5.3.1.13
- D-glyceraldehyde-3-phosphate aldose-ketose-isomerase (rxn00747): D-glyceraldehyde 3-phosphate <=> dihydroxyacetone phosphate [cytoplasm]. Genes: peg.1942. EC 5.3.1.1
